A KEGG organism pathway
Organism: Glaesserella sp. 15-184 (Prokaryotes > Bacteria > other Gammaproteobacteria > Glaesserella)
Projected from a reference pathway through KEGG orthologs, so not all of it need apply to this organism.
Only part of this genome's gene assignments is listed here.

Reaction sequence 1:
1) Phosphoenolpyruvate + CO2 => Oxaloacetate. Orthophosphate + Oxaloacetate <=> H2O + Phosphoenolpyruvate + CO2 (R00345, EC 4.1.1.31). Catalysed by phosphoenolpyruvate carboxylase: CJD39_01730.
2) Oxaloacetate => (S)-Malate. (S)-Malate + NAD+ <=> Oxaloacetate + NADH + H+ (R00342, EC 1.1.1.37). Catalysed by malate dehydrogenase: CJD39_06015.

Reaction sequence 2 (genes listed for only part of it):
1) CO2 + D-Ribulose 1,5-bisphosphate => 3-Phospho-D-glycerate. Reaction R00024.
2) 3-Phospho-D-glycerate => 3-Phospho-D-glyceroyl phosphate. ATP + 3-Phospho-D-glycerate <=> ADP + 3-Phospho-D-glyceroyl phosphate (R01512, EC 2.7.2.3). Catalysed by phosphoglycerate kinase: pgk (CJD39_05885).
3) 3-Phospho-D-glyceroyl phosphate => D-Glyceraldehyde 3-phosphate. D-Glyceraldehyde 3-phosphate + Orthophosphate + NAD+ <=> 3-Phospho-D-glyceroyl phosphate + NADH + H+ (R01061, EC 1.2.1.12). Catalysed by glyceraldehyde 3-phosphate dehydrogenase (phosphorylating): CJD39_02090.
4) D-Glyceraldehyde 3-phosphate <=> Glycerone phosphate (R01015, EC 5.3.1.1). Catalysed by triosephosphate isomerase (TIM): CJD39_09665.
5) D-Glyceraldehyde 3-phosphate + Glycerone phosphate => D-Fructose 1,6-bisphosphate. D-Fructose 1,6-bisphosphate <=> Glycerone phosphate + D-Glyceraldehyde 3-phosphate (R01068, EC 4.1.2.13). Catalysed by fructose-bisphosphate aldolase, class II: CJD39_05880.
6) D-Fructose 1,6-bisphosphate => D-Fructose 6-phosphate. D-Fructose 1,6-bisphosphate + H2O <=> D-Fructose 6-phosphate + Orthophosphate (R00762, EC 3.1.3.11). Catalysed by fructose-1,6-bisphosphatase II: glpX (CJD39_03290); fructose-1,6-bisphosphatase I: CJD39_10865.
7) D-Fructose 6-phosphate + D-Glyceraldehyde 3-phosphate <=> D-Erythrose 4-phosphate + D-Xylulose 5-phosphate (R01067, EC 2.2.1.1). Catalysed by transketolase: tkt (CJD39_01625).
8) D-Erythrose 4-phosphate + Glycerone phosphate => Sedoheptulose 1,7-bisphosphate. Sedoheptulose 1,7-bisphosphate <=> Glycerone phosphate + D-Erythrose 4-phosphate (R01829, EC 4.1.2.13). Catalysed by fructose-bisphosphate aldolase, class II: CJD39_05880.
9) From the product of step 7: D-Erythrose 4-phosphate + D-Fructose 6-phosphate => Sedoheptulose 7-phosphate + D-Glyceraldehyde 3-phosphate. Sedoheptulose 7-phosphate + D-Glyceraldehyde 3-phosphate <=> D-Erythrose 4-phosphate + D-Fructose 6-phosphate (R08575, EC 2.2.1.2). Catalysed by transaldolase: tal (CJD39_07605).
10) From the product of step 8: Sedoheptulose 1,7-bisphosphate => Sedoheptulose 7-phosphate. Reaction R01845.
11) Sedoheptulose 7-phosphate + D-Glyceraldehyde 3-phosphate <=> D-Ribose 5-phosphate + D-Xylulose 5-phosphate (R01641, EC 2.2.1.1). Catalysed by transketolase: tkt.
12) D-Ribose 5-phosphate <=> D-Ribulose 5-phosphate (R01056, EC 5.3.1.6). Catalysed by ribose 5-phosphate isomerase A: CJD39_11180; ribose 5-phosphate isomerase B: CJD39_05840.
13) From the product of step 11: D-Xylulose 5-phosphate => D-Ribulose 5-phosphate. D-Ribulose 5-phosphate <=> D-Xylulose 5-phosphate (R01529, EC 5.1.3.1). Catalysed by ribulose-phosphate 3-epimerase: CJD39_08325.
14) D-Ribulose 5-phosphate => D-Ribulose 1,5-bisphosphate. Reaction R01523.

Further reactions:
Oxaloacetate => Phosphoenolpyruvate. ATP + Oxaloacetate <=> ADP + Phosphoenolpyruvate + CO2 (R00341, EC 4.1.1.49). Catalysed by phosphoenolpyruvate carboxykinase (ATP): pckA (CJD39_02450).
(S)-Malate <=> Pyruvate + CO2. (S)-Malate + NADP+ <=> Pyruvate + CO2 + NADPH + H+ (R00216, EC 1.1.1.40). Catalysed by malate dehydrogenase (oxaloacetate-decarboxylating)(NADP+): CJD39_03275.

This pathway is Carbon fixation in photosynthetic organisms - Glaesserella sp. 15-184.
KEGG pathway gle00710
Class: Metabolism > Energy metabolism

Modules complete in this genome:
CAM (Crassulacean acid metabolism), dark (M00168)
